N-acetylneuraminate degradation in Lactobacillus kimbladii

Class: Amino-sugar metabolism. Proteins placed by automatic annotation (unreviewed entries).

Sub-pathway: D-fructose 6-phosphate from N-acetylneuraminate
Step 3 of 5: N-acylglucosamine-6-phosphate 2-epimerase (EC 5.1.3.9). Genes: nanE (JF75_06220, A0A0F4LMG9)
  an N-acyl-D-glucosamine 6-phosphate = an N-acyl-D-mannosamine 6-phosphate [RHEA:23932]
Step 5 of 5: glucosamine-6-phosphate deaminase (EC 3.5.99.6). Genes: nagB (JF75_19230, A0A0F4L9G8)
  alpha-D-glucosamine 6-phosphate + H2O = beta-D-fructose 6-phosphate + NH4(+) [RHEA:12172]
